MapMan bin: Protein modification > phosphorylation > protein serine/threonine phosphatase superfamily > PPP Fe-Zn-dependent phosphatase families > PP2A-class  phosphatase complexes > catalytic component C
Species: Carpinus fangiana
Database: MapMan bin assignment (PLAZA 5.0)
Identifier: 18.4.25.1.2.5
Parent bin: Protein modification > phosphorylation > protein serine/threonine phosphatase superfamily > PPP Fe-Zn-dependent phosphatase families > PP2A-class  phosphatase complexes

Genes assigned to this bin (3):
- Cfa009075
- Cfa009604
- Cfa020125
